EMBL GEMs Marinomonas polaris DSM 16579: Folate biosynthesis
Organism: Marinomonas polaris DSM 16579
3 reactions and 2 genes.
The model file names no subsystems; reactions are grouped by the subsystem or pathway that their identifiers have in BiGG, VMH, KEGG or MetaCyc, so a group may be only a fragment of its pathway.

reaction | equation | compartment | EC | gene rule | PMID
Dihydroneopterin aldolase | Dihydroneopterin → Glycolaldehyde + 2 Amino 4 hydroxy 6 hydroxymethyl 7 8 dihydropteridine | cytosol | - | - | -
Dihydropteroate synthase | 4-Aminobenzoate + 2 Amino 4 hydroxy 6 hydroxymethyl 7 8 dihydropteridine → Dihydropteroate + H2O | cytosol | - | WP_072840295.1 | -
PABB | Chorismate + Ammonium → 4-amino-4-deoxychorismate + H2O | cytosol | 2.6.1.85 | WP_072838143.1 | -

Genes: WP_072840295.1, WP_072838143.1